Organism: Canis lupus familiaris

Ligands in cell-cell communication lists:
- CSF1: listed by ConnectomeDB2025; inferred from the human pair; PMID 2408759, 8355686
- IL34: listed by ConnectomeDB2025; inferred from the human pair; PMID 18467591
- TREM2: listed by ConnectomeDB2025; inferred from the human pair; PMID 33841415

Receptor: CSF1R